One subsystem of ecModel_batch_curated (Yeast-Species-GEMs, ec_Tetrapisispora_phaffii_GEM), a genome-scale metabolic model of Tetrapisispora phaffii: 41 reactions and 23 genes.

- glyoxylate + L-alanine -> L-glycine + pyruvate in the cytoplasm. alanine glyoxylate aminotransferase (EC 2.6.1.44), encoded by G8BS62_TETPH.
- 5'-phosphoribosyl-4-(N-succinocarboxamide)-5-aminoimidazole + 0.00015964 prot_G8BQH9 -> AICAR + fumarate in the cytoplasm. adenylosuccinate lyase (AICAR) (No1), encoded by G8BQH9_TETPH.
- fumarate + L-arginine -> (N(omega)-L-arginino)succinic acid in the cytoplasm. argininosuccinate lyase (reversible) (EC 4.3.2.1), encoded by G8BN22_TETPH or G8BN23_TETPH.
- (N(omega)-L-arginino)succinic acid -> fumarate + L-arginine in the cytoplasm. argininosuccinate lyase (EC 4.3.2.1), encoded by G8BN22_TETPH or G8BN23_TETPH.
- AMP + fumarate + 0.00015964 prot_G8BQH9 -> adenylo-succinate in the cytoplasm. adenylosuccinate lyase (reversible) (No1), encoded by G8BQH9_TETPH.
- adenylo-succinate + 0.00015964 prot_G8BQH9 -> AMP + fumarate in the cytoplasm. adenylosuccinate lyase (No1), encoded by G8BQH9_TETPH.
- (N(omega)-L-arginino)succinic acid + AMP + diphosphate + H+ -> ATP + L-aspartate + L-citrulline in the cytoplasm. argininosuccinate synthase (reversible) (EC 6.3.4.5), encoded by G8BWY5_TETPH.
- ATP + L-aspartate + L-citrulline -> (N(omega)-L-arginino)succinic acid + AMP + diphosphate + H+ in the cytoplasm. argininosuccinate synthase (EC 6.3.4.5), encoded by G8BWY5_TETPH.
- ATP + H2O + L-aspartate + L-glutamine -> AMP + diphosphate + H+ + L-asparagine + L-glutamate in the cytoplasm. asparagine synthase (glutamine-hydrolysing) (EC 6.3.5.4), encoded by G8BRX8_TETPH.
- H2O + L-asparagine -> ammonium + L-aspartate in the cytoplasm. L-asparaginase (EC 3.5.1.1), encoded by G8BSM6_TETPH.
- carbamoyl phosphate + L-aspartate -> H+ + N-carbamoyl-L-aspartate + phosphate in the cytoplasm. aspartate carbamoyltransferase (EC 2.1.3.2, 6.3.5.5), encoded by G8BY20_TETPH or G8BPQ2_TETPH.
- GTP + IMP + L-aspartate + 5.0505e-05 prot_G8C1X6 -> adenylo-succinate + GDP + 2 H+ + phosphate in the cytoplasm. adenylosuccinate synthase (No1), encoded by G8C1X6_TETPH.
- 2-oxoglutarate + L-aspartate -> pmet_r_0216 in the cytoplasm. aspartate transaminase (arm), encoded by G8BW38_TETPH or G8BW78_TETPH.
- pmet_r_0216 + 8.6266e-07 prot_G8BW38 -> L-glutamate + oxaloacetate in the cytoplasm. aspartate transaminase (No1), encoded by G8BW38_TETPH.
- H2O + L-glutamate + NAD + 1.1574e-05 prot_G8BUD0 -> 2-oxoglutarate + ammonium + H+ + NADH in the cytoplasm. glutamate dehydrogenase (NAD) (No1), encoded by G8BUD0_TETPH.
- 2-oxoglutarate + gamma-aminobutyrate -> L-glutamate + succinic semialdehyde in the cytoplasm. 4-aminobutyrate transaminase (EC 2.6.1.19), encoded by G8BZE1_TETPH.
- ammonium + ATP + L-glutamate + 3.9124e-05 prot_G8BP87 -> ADP + H+ + L-glutamine + phosphate in the cytoplasm. glutamine synthetase (No1), encoded by G8BP87_TETPH.
- 2 ATP + bicarbonate + H2O + L-glutamine -> 2 ADP + carbamoyl phosphate + 2 H+ + L-glutamate + phosphate in the cytoplasm. carbamoyl-phosphate synthase (glutamine-hydrolysing) (EC 2.1.3.2, 6.3.5.5), encoded by (G8BY20_TETPH and G8BVM9_TETPH) or (G8BPQ2_TETPH and G8BVM9_TETPH).
- L-glutamate + oxaloacetate -> pmet_r_0216_REV in the cytoplasm. aspartate transaminase (reversible) (arm), encoded by G8BW38_TETPH or G8BW78_TETPH.
- 4.8393e-07 prot_G8BW38 + pmet_r_0216_REV -> 2-oxoglutarate + L-aspartate in the cytoplasm. aspartate transaminase (reversible) (No1), encoded by G8BW38_TETPH.
- 2-oxoglutarate + ammonium + H+ + NADPH -> H2O + L-glutamate + NADP(+) in the cytoplasm. glutamate dehydrogenase (NADP) (EC 1.4.1.4), encoded by G8C0W9_TETPH.
- 2-oxoglutarate + H+ + L-glutamine + NADH -> 2 L-glutamate + NAD in the cytoplasm. glutamate synthase (NADH2) (EC 1.4.1.14), encoded by G8BUK2_TETPH.
- 2-oxoglutarate + erythro-4-hydroxy-L-glutamic acid + 8.6266e-07 prot_G8BW38 -> 4-hydroxy-2-oxoglutarate + L-glutamate in the cytoplasm. L-erythro-4-hydroxyglutamate:2-oxoglutarate aminotransferase (No1), encoded by G8BW38_TETPH.
- 4.8393e-07 prot_G8BW78 + pmet_r_0216_REV -> 2-oxoglutarate + L-aspartate in the cytoplasm. aspartate transaminase (reversible) (No2), encoded by G8BW78_TETPH.
- D-fructose 6-phosphate + L-glutamine -> alpha-D-glucosamine 6-phosphate + L-glutamate in the cytoplasm. glutamine-fructose-6-phosphate transaminase (EC 2.6.1.16), encoded by G8BW80_TETPH.
- H2O + L-glutamine + PRPP + 0.0023148 prot_G8BP01 -> 5-phosphoribosylamine + diphosphate + L-glutamate in the cytoplasm. phosphoribosylpyrophosphate amidotransferase (No1), encoded by G8BP01_TETPH.
- pmet_r_0216 + 8.6266e-07 prot_G8BW78 -> L-glutamate + oxaloacetate in the cytoplasm. aspartate transaminase (No2), encoded by G8BW78_TETPH.
- L-glutamate + oxaloacetate -> 2-oxoglutarate + L-aspartate in the mitochondrion. aspartate transaminase (EC 2.6.1.1), encoded by G8BW78_TETPH.
- 2-oxoglutarate + L-alanine -> L-glutamate + pyruvate in the mitochondrion. L-alanine transaminase (EC 2.6.1.2), encoded by G8BMY5_TETPH or G8BYF6_TETPH.
- L-glutamate + pyruvate -> 2-oxoglutarate + L-alanine in the mitochondrion. L-alanine transaminase (reversible) (EC 2.6.1.2), encoded by G8BMY5_TETPH or G8BYF6_TETPH.
- 2-oxoglutarate + erythro-4-hydroxy-L-glutamic acid -> 4-hydroxy-2-oxoglutarate + L-glutamate in the mitochondrion. L-erythro-4-hydroxyglutamate:2-oxoglutarate aminotransferase (EC 2.6.1.1), encoded by G8BW78_TETPH.
- H+ [mitochondrion] + L-glutamate [mitochondrion] + NADH [mitochondrion] + 0.00018519 prot_G8BTK4 [cytoplasm] -> 1-pyrroline-5-carboxylate [mitochondrion] + 2 H2O [mitochondrion] + NAD [mitochondrion]. 1-pyrroline-5-carboxylate dehydrogenase (reversible) (No1), encoded by G8BTK4_TETPH.
- 1-pyrroline-5-carboxylate [mitochondrion] + 2 H2O [mitochondrion] + NAD [mitochondrion] + 0.00018519 prot_G8BTK4 [cytoplasm] -> H+ [mitochondrion] + L-glutamate [mitochondrion] + NADH [mitochondrion]. 1-pyrroline-5-carboxylate dehydrogenase (No1), encoded by G8BTK4_TETPH.
- 2-oxoglutarate [peroxisome] + L-aspartate [peroxisome] + 8.6266e-07 prot_G8BW38 [cytoplasm] -> L-glutamate [peroxisome] + oxaloacetate [peroxisome]. aspartate transaminase (No1), encoded by G8BW38_TETPH.
- 3-(4-hydroxyphenyl)pyruvate [peroxisome] + L-glutamate [peroxisome] + 1.9841e-05 prot_G8BW38 [cytoplasm] -> 2-oxoglutarate [peroxisome] + L-tyrosine [peroxisome]. tyrosine transaminase (No1), encoded by G8BW38_TETPH.
- 2-oxoglutarate [peroxisome] + erythro-4-hydroxy-L-glutamic acid [peroxisome] + 8.6266e-07 prot_G8BW38 [cytoplasm] -> 4-hydroxy-2-oxoglutarate [peroxisome] + L-glutamate [peroxisome]. L-erythro-4-hydroxyglutamate:2-oxoglutarate aminotransferase (No1), encoded by G8BW38_TETPH.
- L-glutamate [peroxisome] + oxaloacetate [peroxisome] + 4.8393e-07 prot_G8BW38 [cytoplasm] -> 2-oxoglutarate [peroxisome] + L-aspartate [peroxisome]. aspartate transaminase (reversible) (No1), encoded by G8BW38_TETPH.
- 1-pyrroline-3-hydroxy-5-carboxylic acid [mitochondrion] + 2 H2O [mitochondrion] + NAD [mitochondrion] + 0.00018519 prot_G8BTK4 [cytoplasm] -> erythro-4-hydroxy-L-glutamic acid [mitochondrion] + H+ [mitochondrion] + NADH [mitochondrion]. L-1-pyrroline-3-hydroxy-5-carboxylate dehydrogenase (No1), encoded by G8BTK4_TETPH.
- erythro-4-hydroxy-L-glutamic acid [mitochondrion] + H+ [mitochondrion] + NADH [mitochondrion] + 0.00018519 prot_G8BTK4 [cytoplasm] -> 1-pyrroline-3-hydroxy-5-carboxylic acid [mitochondrion] + 2 H2O [mitochondrion] + NAD [mitochondrion]. L-1-pyrroline-3-hydroxy-5-carboxylate dehydrogenase (reversible) (No1), encoded by G8BTK4_TETPH.
- erythro-4-hydroxy-L-glutamic acid [mitochondrion] + 2 H+ [mitochondrion] + NADH [mitochondrion] + 0.00018519 prot_G8BTK4 [cytoplasm] -> H2O [mitochondrion] + L-4-hydroxyglutamic semialdehyde [mitochondrion] + NAD [mitochondrion]. L-4-hydroxyglutamate semialdehyde dehydrogenase (reversible) (No1), encoded by G8BTK4_TETPH.
- H2O [mitochondrion] + L-4-hydroxyglutamic semialdehyde [mitochondrion] + NAD [mitochondrion] + 0.00018519 prot_G8BTK4 [cytoplasm] -> erythro-4-hydroxy-L-glutamic acid [mitochondrion] + 2 H+ [mitochondrion] + NADH [mitochondrion]. L-4-hydroxyglutamate semialdehyde dehydrogenase (No1), encoded by G8BTK4_TETPH.

Subsystem: Alanine, aspartate and glutamate metabolism